A KEGG organism pathway
Organism: Amycolatopsis bartoniae (Prokaryotes > Bacteria > Actinomycetota > Amycolatopsis)
The steps and any description are KEGG's general ones. This genome's genes are matched to them by orthology.

[Reactions]
cis-4-Hydroxy-D-proline => 1-Pyrroline-4-hydroxy-2-carboxylate. cis-4-Hydroxy-D-proline + Acceptor <=> 1-Pyrroline-4-hydroxy-2-carboxylate + Reduced acceptor (R11428, EC 1.5.99.-). Catalysed by D-hydroxyproline dehydrogenase subunit beta: AMYBAR_002907; D-hydroxyproline dehydrogenase subunit alpha: AMYBAR_002909.
1-Pyrroline-4-hydroxy-2-carboxylate => 2,5-Dioxopentanoate. 1-Pyrroline-4-hydroxy-2-carboxylate + H2O <=> 2,5-Dioxopentanoate + Ammonia (R02280, EC 3.5.4.22). Catalysed by 1-pyrroline-4-hydroxy-2-carboxylate deaminase: AMYBAR_002910.
L-Alanine <=> D-Alanine (R00401, EC 5.1.1.1). Catalysed by alanine racemase: alr (AMYBAR_000686).
D-Alanine => D-Alanyl-D-alanine. ATP + 2 D-Alanine <=> ADP + Orthophosphate + D-Alanyl-D-alanine (R01150, EC 6.3.2.4). Catalysed by D-alanine-D-alanine ligase: AMYBAR_007376.
L-Aspartate <=> D-Aspartate (R00491, EC 5.1.1.13). Catalysed by aspartate racemase: AMYBAR_005274.
D-Glutamine => D-Glutamate. D-Glutamine + H2O <=> D-Glutamate + Ammonia (R01579, EC 3.5.1.2). Catalysed by phosphoribosylformylglycinamidine synthase subunit PurQ / glutaminase: purQ (AMYBAR_007224).
D-Glutamate => UDP-N-acetylmuramoyl-L-alanyl-D-glutamate. ATP + UDP-N-acetylmuramoyl-L-alanine + D-Glutamate <=> ADP + Orthophosphate + UDP-N-acetylmuramoyl-L-alanyl-D-glutamate (R02783, EC 6.3.2.9). Catalysed by UDP-N-acetylmuramoylalanine--D-glutamate ligase: murD (AMYBAR_002103).
L-Glutamate <=> D-Glutamate (R00260, EC 5.1.1.3). Catalysed by glutamate racemase: murI (AMYBAR_001374).
D-Phenylalanine => Phenylpyruvate. D-Phenylalanine + H2O + Quinone <=> Phenylpyruvate + Ammonia + Hydroquinone (R01374, EC 1.4.5.1). Catalysed by D-amino-acid dehydrogenase: AMYBAR_002473.
L-Proline <=> D-Proline (R01255, EC 5.1.1.4). Catalysed by proline racemase: AMYBAR_002911.
LL-2,6-Diaminoheptanedioate <=> meso-2,6-Diaminoheptanedioate (R02735, EC 5.1.1.7). Catalysed by diaminopimelate epimerase: dapF (AMYBAR_005717).
meso-2,6-Diaminoheptanedioate => L-Lysine. meso-2,6-Diaminoheptanedioate <=> L-Lysine + CO2 (R00451, EC 4.1.1.20). Catalysed by diaminopimelate decarboxylase: lysA (AMYBAR_001296), AMYBAR_004958, AMYBAR_006058, lysA (AMYBAR_006640).

This pathway is D-Amino acid metabolism - Amycolatopsis bartoniae.
KEGG pathway abar00470
Class: Metabolism > Metabolism of other amino acids
